Thiamine diphosphate biosynthesis in Ureibacillus yapensis

Class: Cofactor biosynthesis. Proteins placed by automatic annotation (unreviewed entries).

Member: tRNA uracil 4-sulfurtransferase (EC 2.8.1.4). Genes: thiI (D1B33_15765, A0A396SA25)
  [ThiI sulfur-carrier protein]-S-sulfanyl-L-cysteine + a uridine in tRNA + 2 reduced [2Fe-2S]-[ferredoxin] + ATP + H(+) = [ThiI sulfur-carrier protein]-L-cysteine + a 4-thiouridine in tRNA + 2 oxidized [2Fe-2S]-[ferredoxin] + AMP + diphosphate [RHEA:24176]
  [ThiS sulfur-carrier protein]-C-terminal Gly-Gly-AMP + S-sulfanyl-L-cysteinyl-[cysteine desulfurase] + AH2 = [ThiS sulfur-carrier protein]-C-terminal-Gly-aminoethanethioate + L-cysteinyl-[cysteine desulfurase] + A + AMP + 2 H(+) [RHEA:43340]
